L-arabinose degradation via L-ribulose in Paenarthrobacter aurescens

Class: Carbohydrate degradation. Proteins placed by automatic annotation (unreviewed entries).

Sub-pathway: D-xylulose 5-phosphate from L-arabinose (bacterial route)
Step 1 of 3: L-arabinose isomerase (EC 5.3.1.4). Genes: araA (AAU01_30480, A0A4Y3NGA3)
  beta-L-arabinopyranose = L-ribulose [RHEA:14821]
Step 2 of 3: ribulokinase (EC 2.7.1.16). Genes: araB (AAU01_30500, A0A4Y3NIJ3)
  L-ribulose + ATP = L-ribulose 5-phosphate + ADP + H(+) [RHEA:22072]
  D-ribulose + ATP = D-ribulose 5-phosphate + ADP + H(+) [RHEA:17601]
